Clusters of the STRING functional association network
Organism: Providencia rettgeri

Mixed, incl. Papain-like cysteine peptidase superfamily, and Acetyltransferase (GNAT) domain: APC10966.1, APC11852.1, gabR, lldR_1, APC11855.1
Mixed, incl. Response to cadmium ion, and Iron import into cell: cmtR, APC10722.1, APC10723.1, APC12401.1, ttr
Transcription regulator HTH, AraC- type, and methylated-DNA-[protein]-cysteine S-methyltransferase activity: tetD_1, APC10261.1, rob_2, ada_1, soxS, exsA, rob_3, chbR, ureR, rpoH, ydeO, tetD_2
Transcription regulator HTH, AraC- type: soxS, exsA, chbR, ureR, ydeO, tetD_2
Mixed, incl. The ASCH domain adopts a beta-barrel fold similar to that of the PUA domain. It is thought to function as an RNA-binding domain during coactivation, RNA-processing and possibly during prokaryotic translation regulation PUBMED:16322048., and Cold-shock (CSD) domain: APC11208.1, cspB_2, marR, sugE, eamA
Mixed, incl. Glutathione metabolism, and Ketone catabolic process: yfcG, ggt, gloB, gshB, pepD, gshA, cat, gstB_1, APC11018.1, pepN, cmlA, APC11417.1, fosA, APC11585.1, APC11586.1, APC11587.1, gloA, gstB_2, gstB_3, APC11953.1, gst, gstB_4, APC11956.1, hemS_2, APC11958.1, APC11959.1, APC12296.1, pepB, gstB_5, yghU, pepA_2
Glutathione metabolism, and Ketone catabolic process: yfcG, ggt, gloB, gshB, pepD, gshA, cat, gstB_1, APC11018.1, pepN, gloA, gstB_2, gstB_3, APC11953.1, gst, gstB_4, APC11956.1, hemS_2, APC11958.1, APC11959.1, APC12296.1, pepB, gstB_5, yghU, pepA_2
Glutathione metabolism: yfcG, ggt, gshB, pepD, gshA, cat, gstB_1, pepN, gstB_2, gstB_3, gst, gstB_4, APC12296.1, pepB, gstB_5, yghU, pepA_2
Glutathione S-transferase, N-terminal domain, and Glutathione S-transferase, N-terminal domain: yfcG, gstB_1, gstB_2, gstB_3, gst, gstB_4, gstB_5
Mixed, incl. Redox-active center, and Chaperone: APC09738.1, sodA, hslR, hslO, gor, zur, dnaK_1, dnaJ, tsaA_1, thiI, clpP, clpX, lon_1, trxA_1, APC10573.1, rbsR_2, clpB_1, clpS, clpA, aat, trxB, fur, fldA, APC11199.1, APC11222.1, cbpA, cbpM, APC11225.1, sodB, tpx, ahpC, ahpF, ibpA, katA, grpE, dnaK_2, trxA_2, htpG, groL, groS, trxA_3, hslV, hslU
Glutathione biosynthetic process, and Cytosol aminopeptidase family, catalytic domain: ggt, gshB, pepD, gshA, pepN, pepB, pepA_2
Mixed, incl. Stress response, and ATP-dependent protein folding chaperone: hslR, hslO, dnaK_1, dnaJ, clpP, clpX, lon_1, clpB_1, clpS, clpA, aat, APC11199.1, APC11222.1, cbpA, cbpM, APC11225.1, ibpA, grpE, dnaK_2, htpG, groL, groS, hslV, hslU
Mixed, incl. ASCH domain, and Regulation of polysaccharide metabolic process: APC11953.1, APC11956.1, hemS_2, APC11958.1, APC11959.1
Mixed, incl. Glutathione transferase activity, and Chloramphenicol acetyltransferase: cmlA, APC11417.1, fosA, APC11585.1, APC11586.1, APC11587.1
Stress response, and Proteasome complex: hslR, hslO, dnaK_1, dnaJ, clpP, clpX, lon_1, clpB_1, APC11199.1, ibpA, grpE, dnaK_2, htpG, groL, groS, hslV, hslU
Mostly uncharacterized, incl. Acetyltransferase (GNAT) family, and Chromosome segregation: yhjD, tesB, inlA, APC10896.1, APC11085.1, APC11086.1, APC11087.1, APC11088.1, APC11089.1, APC11094.1, APC11095.1, yjaB, APC11259.1, APC11260.1, APC11261.1, APC11262.1, APC11263.1, APC11264.1, APC11265.1, dhfrI_2, xerD_3, APC11486.1, APC11487.1, APC11488.1, APC11489.1, APC11490.1, APC11491.1, APC11492.1, dhfrI_3, APC11565.1, sinR, APC11567.1, APC11568.1, inhA, ybiA, catD_2, APC11906.1, azoR_2, APC11946.1, ynfM_2, gbpA, APC12285.1, yecD, tcmN, APC12576.1, APC12578.1, APC12725.1, APC12726.1, APC12736.1, APC12848.1, aac, APC12850.1
Mostly uncharacterized, incl. Acetyltransferase (GNAT) family, and Methyltransferase type 11: yhjD, tesB, inlA, APC10896.1, APC11085.1, APC11086.1, APC11087.1, APC11088.1, APC11089.1, APC11094.1, APC11095.1, yjaB, APC11486.1, APC11487.1, APC11488.1, APC11489.1, APC11490.1, APC11491.1, APC11492.1, dhfrI_3, APC11565.1, sinR, APC11567.1, APC11568.1, inhA, ybiA, catD_2, APC11906.1, azoR_2, APC11946.1, ynfM_2, gbpA, APC12285.1, yecD, tcmN, APC12576.1, APC12578.1, APC12725.1, APC12726.1, APC12736.1, APC12848.1, aac, APC12850.1
Mostly uncharacterized, incl. Acetyltransferase (GNAT) family, and Methyltransferase type 11: yhjD, tesB, inlA, APC10896.1, APC11085.1, APC11086.1, APC11087.1, APC11088.1, APC11089.1, APC11094.1, APC11095.1, yjaB, APC11565.1, sinR, APC11567.1, APC11568.1, inhA, ybiA, catD_2, APC11906.1, azoR_2, APC11946.1, ynfM_2, gbpA, APC12285.1, yecD, tcmN, APC12576.1, APC12578.1, APC12725.1, APC12726.1, APC12736.1, APC12848.1, aac, APC12850.1
Mostly uncharacterized, incl. Acetyltransferase (GNAT) family, and Methyltransferase type 11: yhjD, tesB, inlA, APC10896.1, APC11095.1, yjaB, APC11565.1, sinR, APC11567.1, APC11568.1, inhA, ybiA, catD_2, APC11906.1, azoR_2, APC11946.1, ynfM_2, gbpA, APC12285.1, yecD, tcmN, APC12576.1, APC12578.1, APC12725.1, APC12726.1, APC12736.1, APC12848.1, aac, APC12850.1
Mostly uncharacterized, incl. Alpha/beta hydrolase fold-1, and Nucleoside bisphosphate metabolic process: yhjD, tesB, inlA, APC10896.1, APC11565.1, sinR, APC11567.1, APC11568.1, inhA, ybiA, catD_2, APC11906.1, azoR_2, APC11946.1, ynfM_2, gbpA, APC12285.1, yecD, tcmN, APC12725.1, APC12726.1, APC12736.1
Mostly uncharacterized, incl. AzlC protein, and Leucine-rich repeats, outliers: yhjD, inlA, APC10896.1, APC11565.1, sinR, APC11567.1, APC11568.1, ybiA, ynfM_2, gbpA, tcmN, APC12736.1
Mixed, incl. Leucine-rich repeats, outliers, and Adaptive Immune System: inlA, APC10896.1, ybiA, tcmN, APC12736.1
Mixed, incl. AzlC protein, and Branched-chain amino acid transport, AzlD: yhjD, APC11565.1, sinR, APC11567.1, APC11568.1
Stress response, and Proteasome complex: dnaK_1, dnaJ, lon_1, clpB_1, ibpA, grpE, htpG, groL, groS, hslV, hslU
Mixed, incl. Isochorismatase-like, and dephospho-CoA kinase activity: inhA, azoR_2, APC11946.1, APC12285.1, yecD, APC12725.1, APC12726.1
Methyltransferase type 11, and Peptidyl-lysine acetylation: APC11095.1, yjaB, APC12848.1, aac, APC12850.1
ATP-dependent protein folding chaperone, and Chaperone DnaJ, C-terminal: dnaK_1, dnaJ, grpE, htpG, groL, groS
Mixed, incl. RibD C-terminal domain, and Protein of unknown function (DUF2798): APC11085.1, APC11086.1, APC11087.1, APC11088.1, APC11089.1
Mixed, incl. Dihydrofolate reductase, and Protein of unknown function, DUF: APC11486.1, APC11487.1, APC11488.1, APC11489.1, APC11490.1, APC11491.1, APC11492.1, dhfrI_3
Mixed, incl. Dihydrofolate reductase activity, and Integrase activity: APC11263.1, APC11264.1, APC11265.1, dhfrI_2, xerD_3
LysR substrate binding domain, and Chlorhexidine efflux transporter: dmlR_1, allS_1, gbpR, gltR_1, gltR_2, pnbA, dmlR_2, tfdS, APC10498.1, gltR_3, APC10500.1, guaD_1, yycB, yjiE_1, hcaR_1, yjiE_2, ycnE, rhaS, ydhC_2, allS_2, endA, APC11688.1, ybeZ_2, dmlR_4, gltC_1, dmlR_5, gcvA_1, dmlR_6, ydhP, ampR_2, benM_1, cysB, cysL, gltC_2, mltF, cmpR, APC12796.1, allS_3, APC12798.1, APC12807.1, catM, oxyR_1, cynR_1, rlmM, APC13216.1, gcvA_2, dmlR_7, benM_2, gcvA_3, hcaR_2, cynR_2, oxyR_2
LysR substrate binding domain, and Chlorhexidine efflux transporter: dmlR_1, allS_1, gbpR, gltR_1, gltR_2, pnbA, dmlR_2, tfdS, APC10498.1, gltR_3, APC10500.1, guaD_1, yycB, yjiE_1, hcaR_1, yjiE_2, dmlR_4, gltC_1, dmlR_5, gcvA_1, dmlR_6, ydhP, ampR_2, benM_1, cysB, cysL, gltC_2, mltF, cmpR, APC12796.1, allS_3, APC12798.1, APC12807.1, catM, oxyR_1, cynR_1, rlmM, APC13216.1, gcvA_2, dmlR_7, benM_2, gcvA_3, hcaR_2, cynR_2, oxyR_2
LysR substrate binding domain: dmlR_1, allS_1, gbpR, gltR_1, gltR_2, pnbA, dmlR_2, tfdS, yjiE_1, hcaR_1, yjiE_2, dmlR_4, gltC_1, dmlR_5, gcvA_1, dmlR_6, ydhP, ampR_2, benM_1, cysB, cysL, gltC_2, mltF, cmpR, APC12796.1, allS_3, APC12798.1, APC12807.1, catM, oxyR_1, cynR_1, rlmM, APC13216.1, gcvA_2, dmlR_7, benM_2, gcvA_3, hcaR_2, cynR_2, oxyR_2
LysR substrate binding domain: dmlR_1, allS_1, gbpR, gltR_1, dmlR_2, tfdS, yjiE_1, hcaR_1, yjiE_2, dmlR_4, gltC_1, dmlR_5, gcvA_1, dmlR_6, ydhP, ampR_2, benM_1, cysB, cysL, gltC_2, mltF, cmpR, APC12796.1, allS_3, APC12798.1, APC12807.1, catM, oxyR_1, cynR_1, dmlR_7, benM_2, gcvA_3, hcaR_2, cynR_2, oxyR_2
LysR substrate binding domain: dmlR_1, allS_1, gbpR, gltR_1, dmlR_2, tfdS, yjiE_1, hcaR_1, yjiE_2, dmlR_4, gltC_1, dmlR_5, gcvA_1, dmlR_6, ydhP, ampR_2, benM_1, cysL, gltC_2, cmpR, APC12807.1, catM, oxyR_1, cynR_1, dmlR_7, benM_2, gcvA_3, hcaR_2, cynR_2, oxyR_2
LysR substrate binding domain: dmlR_1, allS_1, gbpR, gltR_1, dmlR_2, tfdS, yjiE_1, hcaR_1, yjiE_2, dmlR_4, gltC_1, dmlR_5, gcvA_1, ampR_2, benM_1, cysL, gltC_2, cmpR, oxyR_1, cynR_1, dmlR_7, benM_2, gcvA_3, cynR_2, oxyR_2
LysR substrate binding domain: gbpR, gltR_1, dmlR_2, tfdS, yjiE_1, hcaR_1, yjiE_2, dmlR_4, gltC_1, dmlR_5, gcvA_1, ampR_2, cysL, gltC_2, cmpR, oxyR_1, cynR_1, dmlR_7, benM_2, cynR_2
LysR substrate binding domain: gbpR, gltR_1, yjiE_1, hcaR_1, yjiE_2, dmlR_4, gltC_1, dmlR_5, gltC_2, cmpR, dmlR_7, benM_2
LysR substrate binding domain: gltR_1, yjiE_1, yjiE_2, gltC_1, dmlR_7, benM_2
LysR, substrate-binding: dmlR_2, tfdS, gcvA_1, ampR_2, oxyR_1, cynR_1
